A KEGG organism pathway
Organism: Solidesulfovibrio carbinolicus (Prokaryotes > Bacteria > Thermodesulfobacteriota > Solidesulfovibrio)
Genes are placed on KEGG's reference pathway by orthology. The organism may not use every step.

Reaction sequence 1
Step 1: UDP-glucose => UDP-glucuronate. UDP-glucose + H2O + 2 NAD+ <=> UDP-glucuronate + 2 NADH + 2 H+ (R00286, EC 1.1.1.22). Catalysed by UDPglucose 6-dehydrogenase: C3Y92_12650.
Step 2: UDP-glucuronate <=> UDP-D-galacturonate (R01385, EC 5.1.3.6). Catalysed by UDP-glucuronate 4-epimerase: C3Y92_00055, C3Y92_20000.

Compounds on the reference map, across all species
Pyruvate; 2-Oxoglutarate; UDP-glucose; Ascorbate; GDP-mannose; myo-Inositol; UDP-glucuronate; D-Glucuronate; D-Arabinose; D-Xylulose 5-phosphate; L-Arabinose; D-Galacturonate; 2,5-Dioxopentanoate; L-Arabinonate; D-Tagaturonate; UDP-D-galacturonate; 3-Dehydro-L-gulonate; D-Arabinono-1,4-lactone; 5-Dehydro-4-deoxy-D-glucarate; 2-Dehydro-3-deoxy-L-arabinonate; L-Gulonate; D-Glucarate; D-Arabinonate; D-Galactarate; L-Gulono-1,4-lactone; Monodehydroascorbate; L-Ribulose 5-phosphate; L-Arabinono-1,4-lactone; L-Galactono-1,4-lactone; 2-Hydroxy-3-oxopropanoate; Threonate; L-Galactose; GDP-L-galactose; D-Glucuronolactone; beta-D-Glucuronoside; 3-Dehydro-L-threonate; L-xylo-Hexulonolactone; L-Xylulose 5-phosphate; 2-Dehydro-3-deoxy-D-xylonate; 2-Dehydro-3-deoxy-D-glucarate; 1-Phospho-alpha-D-galacturonate; (4R,5S)-4,5,6-Trihydroxy-2,3-dioxohexanoate; D-Glucuronate 1-phosphate; L-Xylonate; L-Lyxonate; Dehydroascorbate; Dehydro-D-arabinono-1,4-lactone; 3-Dehydro-L-gulonate 6-phosphate; L-Gulose; L-Gulose 1-phosphate; GDP-L-gulose; beta-L-Galactose 1-phosphate; L-Galactonate; L-Ascorbate 6-phosphate; D-Galactaro-1,5-lactone; D-Galactaro-1,4-lactone; L-Galactono-1,5-lactone

Name of this pathway: Ascorbate and aldarate metabolism - Solidesulfovibrio carbinolicus
KEGG pathway dcb00053
Class: Metabolism > Carbohydrate metabolism

Modules complete in this genome
  UDP-GlcA/GalA biosynthesis, UDP-Glc => UDP-GlcA => UDP-GalA (M00999)

Related pathways
  Citrate cycle (TCA cycle); Pentose and glucuronate interconversions; Fructose and mannose metabolism; Amino sugar and nucleotide sugar metabolism; Glyoxylate and dicarboxylate metabolism
